L-lysine biosynthesis via DAP pathway in Halomonas beimenensis

Class: Amino-acid biosynthesis. Proteins placed by automatic annotation (unreviewed entries).

Sub-pathway: (S)-tetrahydrodipicolinate from L-aspartate
Step 1 of 4: aspartate kinase (EC 2.7.2.4). Genes: lysC1 (BEI_2320, A0A291P8W5), lysC2 (BEI_3150, A0A291PB58)
  L-aspartate + ATP = 4-phospho-L-aspartate + ADP [RHEA:23776]
Step 2 of 4: aspartate-semialdehyde dehydrogenase (EC 1.2.1.11). Genes: asd (BEI_2120, A0A291P8B3)
  L-aspartate 4-semialdehyde + phosphate + NADP(+) = 4-phospho-L-aspartate + NADPH + H(+) [RHEA:24284]
Step 3 of 4: 4-hydroxy-tetrahydrodipicolinate synthase (EC 4.3.3.7). Genes: dapA (BEI_0666, A0A291P424)
  L-aspartate 4-semialdehyde + pyruvate = (2S,4S)-4-hydroxy-2,3,4,5-tetrahydrodipicolinate + H2O + H(+) [RHEA:34171]
Step 4 of 4: 4-hydroxy-tetrahydrodipicolinate reductase (EC 1.17.1.8). Genes: dapB (BEI_0171, A0A291P2Q1)
  (S)-2,3,4,5-tetrahydrodipicolinate + NAD(+) + H2O = (2S,4S)-4-hydroxy-2,3,4,5-tetrahydrodipicolinate + NADH + H(+) [RHEA:35323]
  (S)-2,3,4,5-tetrahydrodipicolinate + NADP(+) + H2O = (2S,4S)-4-hydroxy-2,3,4,5-tetrahydrodipicolinate + NADPH + H(+) [RHEA:35331]

Sub-pathway: LL-2,6-diaminopimelate from (S)-tetrahydrodipicolinate (succinylase route)
Step 1 of 3: 2,3,4,5-tetrahydropyridine-2,6-dicarboxylate N-succinyltransferase (EC 2.3.1.117). Genes: dapD (BEI_3224, A0A291PBJ3)
  (S)-2,3,4,5-tetrahydrodipicolinate + succinyl-CoA + H2O = (S)-2-succinylamino-6-oxoheptanedioate + CoA [RHEA:17325]
Step 3 of 3: succinyl-diaminopimelate desuccinylase (EC 3.5.1.18). Genes: argE4 (BEI_2981, A0A291PAT1), dapE (BEI_3225, A0A291PBF8)
  N-succinyl-(2S,6S)-2,6-diaminopimelate + H2O = (2S,6S)-2,6-diaminopimelate + succinate [RHEA:22608]

Sub-pathway: DL-2,6-diaminopimelate from LL-2,6-diaminopimelate
Step 1 of 1: diaminopimelate epimerase (EC 5.1.1.7). Genes: dapF (BEI_0143, A0A291P2N8)
  (2S,6S)-2,6-diaminopimelate = meso-2,6-diaminopimelate [RHEA:15393]

Sub-pathway: L-lysine from DL-2,6-diaminopimelate
Step 1 of 1: diaminopimelate decarboxylase (EC 4.1.1.20). Genes: lysA1 (BEI_0144, A0A291P2L9)
  meso-2,6-diaminopimelate + H(+) = L-lysine + CO2 [RHEA:15101]
